One subsystem of Hypericibacter-adhaerens (paromita98/RECONSTRUCTION-OF-GENOME-SCALE-METABOLIC-MODEL), a genome-scale metabolic model of Hypericibacter adhaerens: 17 reactions and 1 gene.

reaction | equation | compartment | EC | gene rule | PMID
ATP:2'-deoxy-5-hydroxymethylcytidine-5'-diphosphate phosphotransferase | ATP + 2'-Deoxy-5-hydroxymethylcytidine-5'-diphosphate <=> ADP + 2'-Deoxy-5-hydroxymethylcytidine-5'-triphosphate | cytosol | 2.7.4.6 | NZ_CP042582_1_3481555_3481136 | -
ATP:UDP phosphotransferase | ATP + UDP <=> ADP + UTP | cytosol | 2.7.4.6 | NZ_CP042582_1_3481555_3481136 | -
ATP:GDP phosphotransferase | ATP + GDP <=> ADP + GTP | cytosol | 2.7.4.6 | NZ_CP042582_1_3481555_3481136 | -
ATP:nucleoside-diphosphate phosphotransferase | ATP + NDP <=> ADP + NTP | cytosol | 2.7.4.6 | NZ_CP042582_1_3481555_3481136 | -
ATP:CDP phosphotransferase | ATP + CDP <=> ADP + CTP | cytosol | 2.7.4.6 | NZ_CP042582_1_3481555_3481136 | -
ATP:IDP phosphotransferase | ATP + IDP <=> ADP + ITP | cytosol | 2.7.4.6 | NZ_CP042582_1_3481555_3481136 | -
ATP:dTDP phosphotransferase | ATP + dTDP <=> ADP + TTP | cytosol | 2.7.4.6 | NZ_CP042582_1_3481555_3481136 | -
ATP:dIDP phosphotransferase | ATP + dIDP <=> ADP + dITP | cytosol | 2.7.4.6 | NZ_CP042582_1_3481555_3481136 | -
ATP:dADP phosphotransferase | ATP + dADP <=> ADP + dATP | cytosol | 2.7.4.6 | NZ_CP042582_1_3481555_3481136 | -
ATP:dGDP phosphotransferase | ATP + dGDP <=> ADP + dGTP | cytosol | 2.7.4.6 | NZ_CP042582_1_3481555_3481136 | -
ATP:dCDP phosphotransferase | ATP + dCDP <=> ADP + dCTP | cytosol | 2.7.4.6 | NZ_CP042582_1_3481555_3481136 | -
ATP:dUDP phosphotransferase | ATP + dUDP <=> ADP + dUTP | cytosol | 2.7.4.6 | NZ_CP042582_1_3481555_3481136 | -
2'-Deoxyadenosine 5'-diphosphate:oxidized-thioredoxin 2'-oxidoreductase | ADP + trdrd => H2O + dADP + trdox | cytosol | 1.17.4.1 | - | -
2'-Deoxyribonucleoside diphosphate:oxidized-thioredoxin 2'-oxidoreductase | H2O + trdox + 2'-Deoxyribonucleoside diphosphate <=> trdrd + Ribonucleoside diphosphate | cytosol | 1.17.4.1 | - | -
2'-Deoxyguanosine 5'-diphosphate:oxidized-thioredoxin 2'-oxidoreductase | GDP + trdrd => H2O + dGDP + trdox | cytosol | 1.17.4.1 | - | -
2'-Deoxyuridine 5'-diphosphate:oxidized-thioredoxin 2'-oxidoreductase | UDP + trdrd => H2O + dUDP + trdox | cytosol | 1.17.4.1 | - | -
2'-Deoxycytidine diphosphate:oxidized-thioredoxin 2'-oxidoreductase | CDP + trdrd => H2O + dCDP + trdox | cytosol | 1.17.4.1 | - | -

Subsystem: adenosine deoxyribonucleotides de novo biosynthesis II